One subsystem of Path2Models BMID000000140992, a genome-scale metabolic model of Haliangium ochraceum (strain DSM 14365 / JCM 11303 / SMP-2): 43 reactions and 86 genes.
The model assigns no subsystems; reactions are grouped by the KEGG pathway of their KEGG reaction, so a group may be only a fragment of its pathway. Arrows are two-way because the pipeline did not curate directions.

1. Ectoine hydro-lyase, EC 4.2.1.108
   H2O + ectoine zwitterion <=> N(4)-acetyl-L-2,4-diaminobutyric acid zwitterion  (intracellular)
   Genes: Hoch_2621 or MetaCyc_GI43_2638_MONOMER

2. L-2,4-diaminobutyrate acetyltransferase, EC 2.3.1.178
   H(+) + CoA + N(4)-acetyl-L-2,4-diaminobutyric acid zwitterion <=> acetyl-CoA(4-) + L-2,4-diazaniumylbutyrate  (intracellular)

3. L-2,4-diaminobutyrate:2-oxoglutarate 4-aminotransferase, EC 2.6.1.-, 2.6.1.76
   2-oxoglutarate + L-2,4-diazaniumylbutyrate <=> L-aspartate 4-semialdehyde + L-glutamate  (intracellular)
   Genes: Hoch_4363 or Hoch_6164 or MetaCyc_GI43_6209_MONOMER

4. L-Aspartate-4-semialdehyde:NADP+ oxidoreductase (phosphorylating), EC 1.2.1.11
   H(+) + 4-phosphonato-L-aspartic acid(2-) + NADPH <=> L-aspartate 4-semialdehyde + NADP(+) + phosphate  (intracellular)
   Genes: Hoch_2542 or Hoch_4359 or Hoch_6171 or MetaCyc_GI43_2559_MONOMER or MetaCyc_GI43_4392_MONOMER or MetaCyc_GI43_6216_MONOMER

5. L-Homoserine:NAD+ oxidoreductase, EC 1.1.1.3
   H(+) + NADH(2-) + L-aspartate 4-semialdehyde <=> L-homoserine zwitterion + NAD(+)  (intracellular)
   Genes: Hoch_2251

6. ATP:L-homoserine O-phosphotransferase, EC 2.7.1.39
   H(+) + O-phosphonato-L-homoserine(2-) + ADP <=> ATP + L-homoserine zwitterion  (intracellular)
   Genes: Hoch_2392 or MetaCyc_GI43_2408_MONOMER

7. L-homoserine:NADP+ oxidoreductase, EC 1.1.1.3
   H(+) + L-aspartate 4-semialdehyde + NADPH <=> L-homoserine zwitterion + NADP(+)  (intracellular)
   Genes: Hoch_2251 or MetaCyc_GI43_2267_MONOMER

8. p-Cumic alcohol:NADP+ oxidoreductase, EC 1.2.1.8
   H2O + betaine aldehyde + NADP(+) <=> 2 H(+) + betaine + NADPH  (intracellular)
   Genes: Hoch_4370

9. p-cumic alcohol:NAD+ oxidoreductase, EC 1.2.1.3, 1.2.1.8
   H2O + betaine aldehyde + NAD(+) <=> 2 H(+) + NADH(2-) + betaine  (intracellular)
   Genes: Hoch_4370 or MetaCyc_GI43_4403_MONOMER

10. Trimethylaminoacetate:L-homosysteine S-methyltransferase, EC 2.1.1.5
   homocysteine zwitterion + betaine <=> N,N-dimethylglycine zwitterion + L-methionine zwitterion  (intracellular)
   Genes: Hoch_4784 or Hoch_5287

11. 3-Phospho-D-glycerate:NAD+ 2-oxidoreductase, EC 1.1.1.95
   H(+) + NADH(2-) + 3-phospho-hydroxypyruvate <=> 3-phospho-D-glycerate + NAD(+)  (intracellular)
   Genes: Hoch_4608 or MetaCyc_GI43_4645_MONOMER

12. 2-Phospho-D-glycerate 2,3-phosphomutase, EC 5.4.2.1, 5.4.2.4
   3-phospho-D-glycerate <=> 2-phospho-D-glycerate  (intracellular)
   Genes: Hoch_0349 or Hoch_3506 or Hoch_3818 or Hoch_6862 or MetaCyc_GI43_196_MONOMER or MetaCyc_GI43_359_MONOMER or MetaCyc_GI43_797_MONOMER or MetaCyc_GI43_3525_MONOMER or MetaCyc_GI43_3841_MONOMER or MetaCyc_GI43_5481_MONOMER or MetaCyc_GI43_6912_MONOMER

13. D-Glycerate:NAD+ 2-oxidoreductase, EC 1.1.1.26, 1.1.1.29, 1.1.1.79, 1.1.1.81
   H(+) + NADH(2-) + 3-hydroxypyruvate <=> D-glycerate + NAD(+)  (intracellular)
   Genes: Hoch_2496 or Hoch_3783 or Hoch_4287

14. D-Glycerate:NADP+ 2-oxidoreductase, EC 1.1.1.79, 1.1.1.81, 1.1.1.92
   H(+) + 3-hydroxypyruvate + NADPH <=> D-glycerate + NADP(+)  (intracellular)
   Genes: Hoch_2496 or Hoch_3783 or Hoch_4287

15. dihydrolipoylprotein:NAD+ oxidoreductase, EC 1.8.1.4
   H(+) + NADH(2-) + lipoylprotein <=> dihydrolipoylprotein + NAD(+)  (intracellular)
   Genes: Hoch_0240 or Hoch_3234 or Hoch_3705 or Hoch_4996

16. S-aminomethyldihydrolipoylprotein:(6S)-tetrahydrofolate aminomethyltransferase (ammonia-forming), EC 2.1.2.10
   NH4(+) + dihydrolipoylprotein + (6R)-5,10-methylenetetrahydrofolate <=> (6S)-5,6,7,8-tetrahydrofolate + S(8)-aminomethyldihydrolipoylprotein  (intracellular)
   Genes: Hoch_3299 or Hoch_3769

17. glycine:lipoylprotein oxidoreductase (decarboxylating and acceptor-aminomethylating), EC 1.4.4.2
   CO(2) + S(8)-aminomethyldihydrolipoylprotein <=> glycine + lipoylprotein  (intracellular)
   Genes: Hoch_3923

18. L-Serine:glyoxylate aminotransferase, EC 2.6.1.45
   L-serine + glyoxylate <=> glycine + 3-hydroxypyruvate  (intracellular)
   Genes: Hoch_1789 or Hoch_3769

19. L-Allothreonine acetaldehyde-lyase, EC 4.1.2.48, 4.1.2.49, 4.1.2.5
   glycine + acetaldehyde <=> L-allothreonine zwitterion  (intracellular)
   Genes: Hoch_3444

20. sarcosine:oxygen oxidoreductase (demethylating), EC 1.5.3.1
   H2O + sarcosine + dioxygen <=> hydrogen peroxide + glycine + formaldehyde  (intracellular)
   Genes: Hoch_2308 or Hoch_2310 or MetaCyc_GI43_2324_MONOMER

21. sarcosine:electron-transfer flavoprotein oxidoreductase (demethylating), EC 1.5.8.3
   H2O + Electron-transferring flavoprotein + sarcosine <=> a reduced electron-transfer flavoprotein + glycine + formaldehyde  (intracellular)
   Genes: Hoch_2308 or Hoch_2310

22. 5,10-Methylenetetrahydrofolate:glycine hydroxymethyltransferase, EC 2.1.2.1
   (6R)-5,10-methylenetetrahydrofolate + H2O + glycine <=> L-serine + (6S)-5,6,7,8-tetrahydrofolate  (intracellular)
   Genes: Hoch_3769 or Hoch_3299 or MetaCyc_GI43_3792_MONOMER

23. L-Serine:pyruvate aminotransferase, EC 2.6.1.51
   pyruvate + L-serine <=> L-alanine zwitterion + 3-hydroxypyruvate  (intracellular)
   Genes: Hoch_1789 or MetaCyc_GI43_1801_MONOMER

24. L-serine hydro-lyase (adding homocysteine; L-cystathionine-forming), EC 4.2.1.22
   H2O + L-cystathionine dizwitterion <=> homocysteine zwitterion + L-serine  (intracellular)
   Genes: Hoch_5286 or MetaCyc_GI43_226_MONOMER or MetaCyc_GI43_4208_MONOMER or MetaCyc_GI43_5328_MONOMER

25. O-phospho-L-serine phosphohydrolase, EC 3.1.3.2, 3.1.3.26, 3.1.3.3, 3.1.3.8
   H2O + O-phospho-L-serine <=> L-serine + phosphate  (intracellular)
   Genes: Hoch_3292 or MetaCyc_GI43_3310_MONOMER

26. L-serine ammonia-lyase, EC 4.2.1.13, 4.3.1.15, 4.3.1.17, 4.3.1.19
   NH4(+) + pyruvate <=> L-serine  (intracellular)
   Genes: Hoch_6540 or Hoch_2499 or Hoch_3492 or Hoch_4126 or MetaCyc_GI43_6588_MONOMER

27. CDP-diacylglycerol:L-serine 3-phosphatidyltransferase, EC 2.7.8.8
   H(+) + CMP + 3-sn-phosphatidyl-L-serine <=> a CDP-diacylglycerol + L-serine  (intracellular)
   Genes: Hoch_4721

28. L-serine hydro-lyase [adding 1-C-(indol-3-yl)glycerol 3-phosphate; L-tryptophan and glyceraldehyde-3-phosphate-forming], EC 4.2.1.20
   H2O + D-glyceraldehyde 3-phosphate + L-tryptophan zwitterion <=> L-serine + (1S,2R)-1-C-(indol-3-yl)glycerol 3-phosphate(2-)  (intracellular)
   Genes: Hoch_5127 or Hoch_5128 or MetaCyc_GI43_5168_MONOMER

29. L-serine hydro-lyase (adding hydrogen sulfide, L-cysteine-forming), EC 4.2.1.22, 4.4.1.1
   H2O + L-cysteine zwitterion <=> H(+) + L-serine + hydrogen sulfide  (intracellular)
   Genes: Hoch_5286

30. L-threonine acetaldehyde-lyase (glycine-forming), EC 4.1.2.48, 4.1.2.5
   glycine + acetaldehyde <=> L-threonine zwitterion  (intracellular)
   Genes: Hoch_3444 or MetaCyc_GI43_3462_MONOMER

31. L-threonine ammonia-lyase (2-oxobutanoate-forming), EC 4.3.1.19
   NH4(+) + 2-oxobutanoate <=> L-threonine zwitterion  (intracellular)
   Genes: Hoch_2499 or Hoch_3492 or Hoch_4126

32. O-phospho-L-homoserine phosphate-lyase (adding water;L-threonine-forming), EC 4.2.3.1, 4.2.99.2
   O-phosphonato-L-homoserine(2-) + H2O <=> L-threonine zwitterion + phosphate  (intracellular)
   Genes: Hoch_0435 or MetaCyc_GI43_445_MONOMER

33. L-threonine:NAD+ oxidoreductase, EC 1.1.1.103
   2 H(+) + NADH(2-) + L-2-amino-3-oxobutanoate <=> L-threonine zwitterion + NAD(+)  (intracellular)
   Genes: MetaCyc_GI43_6663_MONOMER

34. Acetyl-CoA:glycine C-acetyltransferase, EC 2.3.1.29, 2.3.1.37
   H(+) + CoA + L-2-amino-3-oxobutanoate <=> acetyl-CoA(4-) + glycine  (intracellular)
   Genes: Hoch_6614 or MetaCyc_GI43_6662_MONOMER

35. Glycine:2-oxoglutarate aminotransferase, EC 2.6.1.4, 2.6.1.44
   2-oxoglutarate + glycine <=> glyoxylate + L-glutamate  (intracellular)
   Genes: Hoch_1789

36. 3-Phosphoserine:2-oxoglutarate aminotransferase, EC 2.6.1.52
   2-oxoglutarate + O-phospho-L-serine <=> 3-phospho-hydroxypyruvate + L-glutamate  (intracellular)
   Genes: Hoch_0122 or MetaCyc_GI43_129_MONOMER

37. Glycine:ferricytochrome-c oxidoreductase (deaminating), EC 1.4.2.1
   H2O + 2 ferricytochrome c + glycine <=> 2 H(+) + NH4(+) + 2 ferrocytochrome c + glyoxylate  (intracellular)
   Genes: Hoch_1789

38. glycine:oxygen oxidoreductase (deaminating), EC 1.4.3.19, 1.4.3.3
   H2O + glycine + dioxygen <=> NH4(+) + hydrogen peroxide + glyoxylate  (intracellular)
   Genes: Hoch_1789

39. L-cystathionine cysteine-lyase (deaminating; 2-oxobutanoate-forming), EC 4.4.1.1
   H2O + L-cystathionine dizwitterion <=> NH4(+) + 2-oxobutanoate + L-cysteine zwitterion  (intracellular)
   Genes: Hoch_6707 or MetaCyc_GI43_5186_MONOMER or MetaCyc_GI43_6755_MONOMER

40. aminoacetone:oxygen oxidoreductase(deaminating), EC 1.4.3.21, 1.4.3.4
   NH4(+) + hydrogen peroxide + methylglyoxal <=> ammonioacetone + H2O + dioxygen  (intracellular)
   Genes: Hoch_5789

41. ATP:L-aspartate 4-phosphotransferase, EC 2.7.2.4
   ATP + L-aspartate(1-) <=> 4-phosphonato-L-aspartic acid(2-) + ADP  (intracellular)
   Genes: Hoch_1786 or Hoch_4360 or Hoch_4947 or Hoch_6475 or MetaCyc_GI43_4985_MONOMER or MetaCyc_GI43_1798_MONOMER or MetaCyc_GI43_4393_MONOMER or MetaCyc_GI43_6212_MONOMER or MetaCyc_GI43_6523_MONOMER

42. choline:acceptor 1-oxidoreductase, EC 1.1.99.1
   choline + an oxidized electron acceptor <=> AH2 + betaine aldehyde  (intracellular)
   Genes: MetaCyc_GI43_1692_MONOMER

43. Creatine amidinohydrolase, EC 3.5.3.3
   H2O + creatine zwitterion <=> urea + sarcosine  (intracellular)

Subsystem: Glycine, serine and threonine metabolism